L-histidine biosynthesis in Thermolongibacillus altinsuensis

Class: Amino-acid biosynthesis. Proteins placed by automatic annotation (unreviewed entries).

Sub-pathway: L-histidine from 5-phospho-alpha-D-ribose 1-diphosphate
Step 1 of 9: ATP phosphoribosyltransferase (EC 2.4.2.17). Genes: hisG (EDD69_11182, A0A4R1QEC0)
  1-(5-phospho-beta-D-ribosyl)-ATP + diphosphate = 5-phospho-alpha-D-ribose 1-diphosphate + ATP [RHEA:18473]
Step 3 of 9: phosphoribosyl-AMP cyclohydrolase (EC 3.5.4.19); phosphoribosyl-ATP diphosphatase (EC 3.6.1.31). Genes: hisI (EDD69_11188, A0A4R1QC35)
  1-(5-phospho-beta-D-ribosyl)-5'-AMP + H2O = 1-(5-phospho-beta-D-ribosyl)-5-[(5-phospho-beta-D-ribosylamino)methylideneamino]imidazole-4-carboxamide [RHEA:20049]
  1-(5-phospho-beta-D-ribosyl)-ATP + H2O = 1-(5-phospho-beta-D-ribosyl)-5'-AMP + diphosphate + H(+) [RHEA:22828]
Step 4 of 9: 1-(5-phosphoribosyl)-5-[(5-phosphoribosylamino)methylideneamino]imidazole-4-carboxamide isomerase (EC 5.3.1.16). Genes: hisA (EDD69_11186, A0A4R1QDG5)
  1-(5-phospho-beta-D-ribosyl)-5-[(5-phospho-beta-D-ribosylamino)methylideneamino]imidazole-4-carboxamide = 5-[(5-phospho-1-deoxy-D-ribulos-1-ylimino)methylamino]-1-(5-phospho-beta-D-ribosyl)imidazole-4-carboxamide [RHEA:15469]
Step 5 of 9: imidazole glycerol-phosphate synthase (EC 4.3.2.10). Genes: hisF (EDD69_11187, A0A4R1QC31)
  5-[(5-phospho-1-deoxy-D-ribulos-1-ylimino)methylamino]-1-(5-phospho-beta-D-ribosyl)imidazole-4-carboxamide + L-glutamine = D-erythro-1-(imidazol-4-yl)glycerol 3-phosphate + 5-amino-1-(5-phospho-beta-D-ribosyl)imidazole-4-carboxamide + L-glutamate + H(+) [RHEA:24793]
Step 5 of 9: imidazole glycerol-phosphate synthase (EC 4.3.2.10); glutaminase (EC 3.5.1.2). Genes: hisH (EDD69_11185, A0A4R1QCK6)
  5-[(5-phospho-1-deoxy-D-ribulos-1-ylimino)methylamino]-1-(5-phospho-beta-D-ribosyl)imidazole-4-carboxamide + L-glutamine = D-erythro-1-(imidazol-4-yl)glycerol 3-phosphate + 5-amino-1-(5-phospho-beta-D-ribosyl)imidazole-4-carboxamide + L-glutamate + H(+) [RHEA:24793]
  L-glutamine + H2O = L-glutamate + NH4(+) [RHEA:15889]
Step 6 of 9: imidazoleglycerol-phosphate dehydratase (EC 4.2.1.19). Genes: hisB (EDD69_11184, A0A4R1QG35)
  D-erythro-1-(imidazol-4-yl)glycerol 3-phosphate = 3-(imidazol-4-yl)-2-oxopropyl phosphate + H2O [RHEA:11040]
Step 7 of 9: histidinol-phosphate transaminase (EC 2.6.1.9). Genes: hisC (EDD69_101187, A0A4R1QSX3)
  L-histidinol phosphate + 2-oxoglutarate = 3-(imidazol-4-yl)-2-oxopropyl phosphate + L-glutamate [RHEA:23744]
Step 8 of 9: histidinol-phosphatase (EC 3.1.3.15). Genes: EDD69_10337 (A0A4R1QJQ8), EDD69_101131 (A0A4R1QQS2)
  L-histidinol phosphate + H2O = L-histidinol + phosphate [RHEA:14465]
Step 9 of 9: histidinol dehydrogenase (EC 1.1.1.23). Genes: hisD (EDD69_11183, A0A4R1QKI4)
  L-histidinol + 2 NAD(+) + H2O = L-histidine + 2 NADH + 3 H(+) [RHEA:20641]

Not placed at a step:
Other members. Genes: hisZ (EDD69_11181, A0A4V2QA34)
